S-methylmethionine cycle

Organism: Solanum lycopersicum
Source: LycoCyc Gramene table (computationally predicted pathway/genome database)

Identifier: PWY-5441
Synonyms: SMM cycle
Pathway class: L-methionine Salvage
Evidence in the reference record: experimental
References: PMID 12692340, 10747987

Summary (from the reference record of this pathway):
S-methylmethionine (SMM) is synthesized from methionine by methionine S-methyltransferase (MMT), a unique enzyme to plants. SMM has been hypothesized to be an essential methyl donor or transport form of sulfur. These remain to be tested. The SMM cycle has been hypothesized to rectify overshoots in the conversion of free methionine required for protein biosynthesis to adenosylmethionine in the SAM cycle (S-adenosyl-L-methionine cycle II) by providing a way to convert the methionine moiety locked up in adenosylmethionine back to free methionine. Alternatively, the SMM cycle has been hypothesized to regulate the cellular adenosylmethionine level hence the methylation ratio. Characterization of an Arabidopsis MMT knock-out mutant, which has a significant higher level of adenosylmethionine content and unaltered free methionine pool, indicates the SMM cycle contributes to regulation of cellular methylation ratio rather than preventing depletion of free methionine. SMM cycle operates through out the plant, and consumes one-half of the adenosylmethionine produced in the Arabidopsis leaves.

Steps:
1. S-adenosyl-L-methionine + L-methionine => S-adenosyl-L-homocysteine + S-methyl-L-methionine (EC 2.1.1.12; METHIONINE-S-METHYLTRANSFERASE-RXN)
   enzyme: S-adenosylmethionine-dependent methyltransferase, encoded by SGN-U567296
   follows step 2
2. L-homocysteine + S-methyl-L-methionine => 2 L-methionine + H+ (EC 2.1.1.10; MMUM-RXN)
   enzyme: homocysteine S-methyltransferase, encoded by SGN-U582642, SGN-U565941

Genes (3): SGN-U567296, SGN-U582642, SGN-U565941
